Pathway: Alanine, aspartate and glutamate metabolism - Desulfosudis oleivorans
KEGG pathway dol00250
Organism: Desulfosudis oleivorans (Prokaryotes > Bacteria > Thermodesulfobacteriota > Desulfosudis)
Genes are placed on KEGG's reference pathway by orthology. The organism may not use every step.
Class: Metabolism > Amino acid metabolism

[Reactions]
L-Glutamate => 4-Aminobutanoate. L-Glutamate <=> 4-Aminobutanoate + CO2 (R00261, EC 4.1.1.15). Catalysed by glutamate decarboxylase: Dole_0831.
L-Glutamate <=> Ammonia + 2-Oxoglutarate. L-Glutamate + NADP+ + H2O <=> 2-Oxoglutarate + Ammonia + NADPH + H+ (R00248, EC 1.4.1.13, 1.4.1.4). Catalysed by glutamate dehydrogenase (NADP+): Dole_1647; glutamate synthase (NADPH) large chain: Dole_2275; glutamate synthase (NADPH) small chain: Dole_0317.
L-Glutamine + 2-Oxoglutarate => L-Glutamate. 2 L-Glutamate + NADP+ <=> L-Glutamine + 2-Oxoglutarate + NADPH + H+ (R00114, EC 1.4.1.13). Catalysed by glutamate synthase (NADPH) large chain: Dole_2275; glutamate synthase (NADPH) small chain: Dole_0317.
L-Glutamate => L-Glutamine. ATP + L-Glutamate + Ammonia <=> ADP + Orthophosphate + L-Glutamine (R00253, EC 6.3.1.2). Catalysed by glutamine synthetase: Dole_2272, Dole_2273.
L-Glutamine => Ammonia + L-Glutamate. L-Glutamine + H2O <=> L-Glutamate + Ammonia (R00256, EC 3.5.1.2, 6.3.5.5). Catalysed by carbamoyl-phosphate synthase large subunit: Dole_0121, Dole_1446; carbamoyl-phosphate synthase small subunit: Dole_0120; phosphoribosylformylglycinamidine synthase subunit PurQ / glutaminase: Dole_0483.
L-Glutamine => Carbamoyl phosphate. 2 ATP + L-Glutamine + HCO3- + H2O <=> 2 ADP + Orthophosphate + L-Glutamate + Carbamoyl phosphate (R00575, EC 6.3.5.5). Catalysed by carbamoyl-phosphate synthase large subunit: Dole_0121, Dole_1446; carbamoyl-phosphate synthase small subunit: Dole_0120.
L-Glutamine => D-Glucosamine 6-phosphate. L-Glutamine + D-Fructose 6-phosphate <=> L-Glutamate + D-Glucosamine 6-phosphate (R00768, EC 2.6.1.16). Catalysed by glutamine---fructose-6-phosphate transaminase (isomerizing): Dole_3201.
L-Glutamine => 5-Phosphoribosylamine. 5-Phosphoribosylamine + Diphosphate + L-Glutamate <=> L-Glutamine + 5-Phospho-alpha-D-ribose 1-diphosphate + H2O (R01072, EC 2.4.2.14). Catalysed by amidophosphoribosyltransferase: Dole_0122, Dole_2113.
Pyruvate => L-Alanine. L-Alanine + NAD+ + H2O <=> Pyruvate + Ammonia + NADH + H+ (R00396, EC 1.4.1.1). Catalysed by alanine dehydrogenase: Dole_1068, Dole_1134.
L-Aspartate <=> Oxaloacetate. L-Aspartate + 2-Oxoglutarate <=> Oxaloacetate + L-Glutamate (R00355, EC 2.6.1.1). Catalysed by aspartate aminotransferase: Dole_0081.
L-Aspartate => Oxaloacetate. L-Aspartate + H2O + Oxygen <=> Oxaloacetate + Ammonia + Hydrogen peroxide (R00357, EC 1.4.3.16). Catalysed by L-aspartate oxidase: Dole_1490.
L-Aspartate <=> L-Asparagine. ATP + L-Aspartate + L-Glutamine + H2O <=> AMP + Diphosphate + L-Asparagine + L-Glutamate (R00578, EC 6.3.5.4). Catalysed by asparagine synthase (glutamine-hydrolysing): Dole_1107, Dole_1462.
L-Aspartate => N6-(1,2-Dicarboxyethyl)-AMP. GTP + IMP + L-Aspartate <=> GDP + Orthophosphate + N6-(1,2-Dicarboxyethyl)-AMP (R01135, EC 6.3.4.4). Catalysed by adenylosuccinate synthase: Dole_2029.
N6-(1,2-Dicarboxyethyl)-AMP => Fumarate. N6-(1,2-Dicarboxyethyl)-AMP <=> Fumarate + AMP (R01083, EC 4.3.2.2). Catalysed by adenylosuccinate lyase: Dole_1854.
L-Aspartate => N-Carbamoyl-L-aspartate. Carbamoyl phosphate + L-Aspartate <=> Orthophosphate + N-Carbamoyl-L-aspartate (R01397, EC 2.1.3.2). Catalysed by aspartate carbamoyltransferase catalytic subunit: Dole_0514.
L-Aspartate => N-(L-Arginino)succinate. ATP + L-Citrulline + L-Aspartate <=> AMP + Diphosphate + N-(L-Arginino)succinate (R01954, EC 6.3.4.5). Catalysed by argininosuccinate synthase: Dole_2491.
N-(L-Arginino)succinate => Fumarate. N-(L-Arginino)succinate <=> Fumarate + L-Arginine (R01086, EC 4.3.2.1). Catalysed by argininosuccinate lyase: Dole_2490.
